Organism: Eragrostis curvula
Source: MapMan bin assignment (PLAZA 5.0)

Class zeta (6):
EJB05_21209, EJB05_50819, EJB05_21223, EJB05_28538, EJB05_02821, EJB05_02828

Class theta (2):
EJB05_03707, EJB05_03714

Class tau (36):
EJB05_55274, EJB05_14892, EJB05_01424, EJB05_15909, EJB05_17343, EJB05_43345, EJB05_17344, EJB05_18806, EJB05_23634, EJB05_23635, EJB05_15910, EJB05_55272, EJB05_23636, EJB05_41342, EJB05_43361, EJB05_18801, EJB05_15908, EJB05_43341, EJB05_43346, EJB05_25816, EJB05_18805, EJB05_23637, EJB05_25847, EJB05_26441, EJB05_23633,
EJB05_55275, EJB05_17345, EJB05_23638, EJB05_43360, EJB05_17342, EJB05_23639, EJB05_41528, EJB05_05438, EJB05_18809, EJB05_43392, EJB05_37727

Class phi (32):
EJB05_16887, EJB05_33893, EIF6, EJB05_08107, EJB05_16514, EJB05_55374, EJB05_08108, EJB05_30446, EJB05_33906, EJB05_23528, EJB05_37324, EJB05_23541, EJB05_33883, EJB05_08110, EJB05_30455, EJB05_30456, EJB05_30443, EJB05_33882, EJB05_30454, EJB05_33881, EJB05_30449, EJB05_28864, EJB05_08735, EJB05_30440, EJB05_30453,
EJB05_43749, EJB05_16885, EJB05_30459, EJB05_30439, EJB05_30468, EJB05_08707, EJB05_30442

Class lambda (2):
EJB05_07079 EJB05_07082

Class TCHQD (1):
EJB05_37903

MapMan bin: Redox homeostasis > glutathione-based redox regulation > glutathione S-transferase activities
Identifier: 10.3.3
Parent bin: Redox homeostasis > glutathione-based redox regulation
Child terms with annotated genes: Redox homeostasis > glutathione-based redox regulation > glutathione S-transferase activities > class zeta glutathione S-transferase (6); Redox homeostasis > glutathione-based redox regulation > glutathione S-transferase activities > class theta glutathione S-transferase (2); Redox homeostasis > glutathione-based redox regulation > glutathione S-transferase activities > class tau glutathione S-transferase (36); Redox homeostasis > glutathione-based redox regulation > glutathione S-transferase activities > class phi glutathione S-transferase (32); Redox homeostasis > glutathione-based redox regulation > glutathione S-transferase activities > class lambda glutathione S-transferase (2); Redox homeostasis > glutathione-based redox regulation > glutathione S-transferase activities > class TCHQD glutathione S-transferase (1)
